A KEGG organism pathway
Organism: Mycteria americana (wood stork) (Eukaryotes > Animals > Birds > other Neoaves)
Projected from a reference pathway through KEGG orthologs, so not all of it need apply to this organism.
Only part of this genome's gene assignments is listed here.

Reaction sequence 1 (genes listed for only part of it)
1. UDP-glucose <=> UDP-glucuronate. UDP-glucose + H2O + 2 NAD+ <=> UDP-glucuronate + 2 NADH + 2 H+ (R00286, EC 1.1.1.22). Catalysed by UDPglucose 6-dehydrogenase: UGDH (142409011).
2. UDP-glucuronate <=> beta-D-Glucuronoside. UDP-glucuronate + ROH <=> UDP + beta-D-Glucuronoside (R01383, EC 2.4.1.17). Catalysed by glucuronosyltransferase: 142409369, 142414365, 142414647, 142414707.
3. beta-D-Glucuronoside => D-Glucuronate. H2O + beta-D-Glucuronoside <=> D-Glucuronate + Alcohol (R01478, EC 3.2.1.31). Catalysed by beta-glucuronidase: GUSB (142417509); klotho: KL (142405008).
4. D-Glucuronate <=> L-Gulonate. L-Gulonate + NADP+ <=> D-Glucuronate + NADPH + H+ (R01481, EC 1.1.1.2). Catalysed by alcohol dehydrogenase (NADP+): AKR1A1 (142412823).
5. L-Gulonate <=> 3-Dehydro-L-gulonate. L-Gulonate + NAD+ <=> 3-Dehydro-L-gulonate + NADH + H+ (R02640, EC 1.1.1.45). Catalysed by L-gulonate 3-dehydrogenase: CRYL1 (142404310).
6. 3-Dehydro-L-gulonate <=> L-Xylulose. Reaction R01905.
7. L-Xylulose <=> Xylitol. Reaction R01904.
8. Xylitol <=> D-Xylulose. Xylitol + NAD+ <=> D-Xylulose + NADH + H+ (R01896, EC 1.1.1.14). Catalysed by L-iditol 2-dehydrogenase: SORD (142411515).
9. D-Xylulose <=> D-Xylulose 5-phosphate. ATP + D-Xylulose <=> ADP + D-Xylulose 5-phosphate (R01639, EC 2.7.1.17). Catalysed by xylulokinase: XYLB (142405262).

Further reactions
* D-Glucose 1-phosphate => UDP-glucose. UTP + D-Glucose 1-phosphate <=> Diphosphate + UDP-glucose (R00289, EC 2.7.7.9). Catalysed by UTP--glucose-1-phosphate uridylyltransferase: UGP2 (142407376).
* Xylitol <=> D-Xylose. Xylitol + NADP+ <=> D-Xylose + NADPH + H+ (R01431, EC 1.1.1.21). Catalysed by aldehyde reductase: 142404719.
* D-Xylose => D-Xylonolactone. D-Xylose + NADP+ <=> D-Xylonolactone + NADPH + H+ (R01430, EC 1.1.1.179). Catalysed by dihydrodiol dehydrogenase / D-xylose 1-dehydrogenase (NADP): DHDH (142403231).
* D-Ribulose 5-phosphate <=> D-Xylulose 5-phosphate (R01529, EC 5.1.3.1). Catalysed by ribulose-phosphate 3-epimerase: RPE (142414803).
* D-Ribulose <=> D-Ribulose 5-phosphate. ATP + D-Ribulose <=> ADP + D-Ribulose 5-phosphate (R01526, EC 2.7.1.47). Catalysed by D-ribulokinase: FGGY (142412920).
* L-Arabitol <=> L-Arabinose. L-Arabitol + NAD+ <=> L-Arabinose + NADH + H+ (R01758, EC 1.1.1.21). Catalysed by aldehyde reductase: 142404719.
* L-Arabitol <=> L-Arabinose. L-Arabitol + NADP+ <=> L-Arabinose + NADPH + H+ (R01759, EC 1.1.1.21). Catalysed by aldehyde reductase: 142404719.

Name of this pathway: Pentose and glucuronate interconversions - Mycteria americana (wood stork)
KEGG pathway mame00040
Class: Metabolism > Carbohydrate metabolism

Modules complete in this genome
* Ascorbate biosynthesis, animals, glucose-1P => ascorbate (M00129)
* Glucuronate pathway (uronate pathway) (M00014)
